Pathway: Oxidative phosphorylation - Candidatus Korarchaeum cryptofilum
KEGG pathway kcr00190
Organism: Candidatus Korarchaeum cryptofilum (Prokaryotes > Archaea > Thermoproteota > Korarchaeum)
The steps and any description are KEGG's general ones. This genome's genes are matched to them by orthology.
Only part of this genome's gene assignments is listed here.
Class: Metabolism > Energy metabolism

Reactions
Succinate + Quinone => Fumarate + Hydroquinone. Quinone + Succinate <=> Hydroquinone + Fumarate (R02164, EC 1.3.5.1). Catalysed by succinate dehydrogenase flavoprotein subunit: Kcr_1168; succinate dehydrogenase iron-sulfur subunit: Kcr_1171; succinate dehydrogenase cytochrome b subunit: Kcr_1169; succinate dehydrogenase membrane anchor subunit: Kcr_1170.
Ubiquinone + NADH + H+ => Ubiquinol + NAD+. Ubiquinone + NADH + H+ + 4 H+ <=> Ubiquinol + NAD+ + 4 H+ (R11945, EC 7.1.1.2). Catalysed by NADH-quinone oxidoreductase subunit A: Kcr_0136; NADH-quinone oxidoreductase subunit B: Kcr_0137; NADH-quinone oxidoreductase subunit I: Kcr_0141; NADH-quinone oxidoreductase subunit J: Kcr_0142; NADH-quinone oxidoreductase subunit K: Kcr_0143; NADH-quinone oxidoreductase subunit L: Kcr_0145; NADH-quinone oxidoreductase subunit M: Kcr_0144; NADH-quinone oxidoreductase subunit N: Kcr_0146.

Other genes on the map
Kcr_1583: cytochrome bd-type quinol oxidase subunit 1-like protein [K00425; EC 7.1.1.7]
Kcr_1584: cytochrome bd ubiquinol oxidase subunit I [K00425; EC 7.1.1.7]
Kcr_0389: plasma-membrane proton-efflux P-type ATPase [K01535; EC 7.1.2.1]
Kcr_1298: V/A-type H+/Na+-transporting ATPase subunit G/H [K02107]
Kcr_1300: H+-ATPase subunit A [K02117; EC 7.1.2.2, 7.2.2.1]
Kcr_1301: V/A-type H+/Na+-transporting ATPase subunit B [K02118]
Kcr_1303: V/A-type H+/Na+-transporting ATPase subunit C [K02119]
Kcr_1302: V/A-type H+/Na+-transporting ATPase subunit D [K02120]
Kcr_1299: V/A-type H+/Na+-transporting ATPase subunit E [K02121]
Kcr_1305: V/A-type H+/Na+-transporting ATPase subunit I [K02123]
Kcr_1304: V/A-type H+/Na+-transporting ATPase subunit K [K02124]
Kcr_0887: protoheme IX farnesyltransferase [K02257; EC 2.5.1.141]

Modules complete in this genome
Succinate dehydrogenase, prokaryotes (M00149)
